Organism: Spirodela polyrhiza
Source: MapMan bin assignment (MapMan store resource 545)

Genes assigned to this bin (1):
- spipo1g0057500

MapMan bin: RNA biosynthesis > organelle machinery > RNA polymerase activities > plastid-encoded RNA polymerase (PEP) complex > regulatory co-factor components > component TAC15
Identifier: 15.6.1.2.3.4
Parent bin: RNA biosynthesis > organelle machinery > RNA polymerase activities > plastid-encoded RNA polymerase (PEP) complex > regulatory co-factor components
